Borreliella burgdorferi PFhe_I

Carbohydrate-active enzymes of this genome, by CAZy family (locus or protein name [GenBank protein]).
Taxonomy ID: 139
Lineage: cellular organisms; Bacteria; Pseudomonadati; Spirochaetota; Spirochaetia; Spirochaetales; Borreliaceae; Borreliella
Glycoside Hydrolases (GH) in 7 proteins; GlycosylTransferases (GT) in 8 proteins; Carbohydrate Esterases (CE) in 1 proteins; Carbohydrate-Binding Modules (CBM) in 3 proteins

GH3
  B1U26_04280 [XDB84289.1]
  B1U26_01175 [XDB83714.1]
GH23
  B1U26_03005 [XDB84303.1]
  B1U26_03005 [XDB84303.1]
  B1U26_03005 [XDB84303.1]
GH63
  B1U26_02420 [XDB83937.1]
GH77
  B1U26_03485 (MalQ) [XDB84138.1]
GH170
  B1U26_04320 [XDB84329.1]
GHnc
  B1U26_01655 [XDB83801.1]
  B1U26_01655 [XDB83801.1]
  B1U26_01655 [XDB83801.1]
GT2
  B1U26_03345 [XDB84112.1]
  B1U26_01435 [XDB83760.1]
GT4
  B1U26_02035 [XDB83870.1]
GT28
  B1U26_00420 (MurG) [XDB83578.1]
  B1U26_00420 (MurG) [XDB83578.1]
  B1U26_00420 (MurG) [XDB83578.1]
GT51
  B1U26_00595 [XDB83609.1]
GT119
  B1U26_02790 (FtsW) [XDB84302.1]
  B1U26_00660 (RodA) [XDB83621.1]
GTnc
  B1U26_00935 [XDB83670.1]
  B1U26_00935 [XDB83670.1]
  B1U26_00935 [XDB83670.1]
CE9
  B1U26_03560 (NagA) [XDB84153.1]
CBM50
  B1U26_00445 [XDB83583.1]
CBM50+CBM50
  B1U26_02990 [XDB84048.1]
CBM50+CBM50+CBM50+CBM50+CBM50
  B1U26_01145 [XDB83709.1]